Gut microbiome atlas model msp_1400: One carbon pool by folate
Organism: unclassified Catabacter (metagenomic species pangenome msp_1400)
5 reactions.
The model file names no subsystems; reactions are grouped by the subsystem or pathway that their identifiers have in BiGG, VMH, KEGG or MetaCyc, so a group may be only a fragment of its pathway.

1. rxn03005, EC 2.1.2.2
   H2O + 5-10-Methenyltetrahydrofolate + GAR => 2 H+ + Tetrahydrofolate + N-Formyl-GAR  (cytosol)

2. Formate:tetrahydrofolate ligase (ADP-forming) (rxn00690), EC 3.5.4.9, 6.3.4.3
   ATP + Formate + Tetrahydrofolate => ADP + Phosphate + 10-Formyltetrahydrofolate  (cytosol)

3. 10-Formyltetrahydrofolate:L-methionyl-tRNA N-formyltransferase (rxn06538), EC 2.1.2.9
   10-Formyltetrahydrofolate + L-Methionyl-tRNA => H+ + Tetrahydrofolate + N-Formylmethionyl-tRNA  (cytosol)

4. 5,6,7,8-Tetrahydrofolate:NAD+ oxidoreductase (rxn14120), EC 1.5.1.3
   2 NAD + Tetrahydrofolate <=> 2 NADH + 2 H+ + Folate  (cytosol)

5. 5-methyltetrahydrofolate:NAD+ oxidoreductase (rxn04954), EC 1.5.1.20
   NADH + H+ + 5-10-Methylenetetrahydrofolate => NAD + 5-Methyltetrahydrofolate  (cytosol)